Endocytosis - Bemisia tabaci (sweet potato whitefly)
KEGG pathway btab04144
Organism: Bemisia tabaci (sweet potato whitefly) (Eukaryotes > Animals > Insects > other Insecta)
The steps and any description are KEGG's general ones. This genome's genes are matched to them by orthology.
Class: Cellular Processes > Transport and catabolism

Interactions and regulation (reference wiring, genes placed by orthology)
  babo phosphorylates Smox.
  The complex of EndoA/EndoB + Cbl binds Egfr/htl.
  The complex of lqf + Eps-15 binds Egfr/htl.
  Cbl group (Cbl, Nedd4, Traf6, elgi, Smurf, Su(dx)) ubiquitinates Egfr/htl.
  Vps45 binds Rbsn-5.
  Rbsn-5 binds Past1/109040805 [EHD1].
  Past1/109040805 [EHD1] binds Rip11.
  Rip11 binds Rab11.
  Vps60 binds Vps4.
  Vps4 binds Vta1.
  109031806 [CHMP7] binds shrb.
  shrb binds ALiX.
  Chmp1 binds the complex of Vps4 + Vta1 and Vps2 group (Vps2, CHMP2B, 109036535 [CHMP2A], 109031649 [CHMP2B]).
  Hrs binds Stam.
  Mvb12 binds ALiX.

Genes
  PIP5K59B (109041670): phosphatidylinositol 4-phosphate 5-kinase type-1 alpha isoform X1 [K00889; EC 2.7.1.68]
  Gprk1 (109037372): G protein-coupled receptor kinase 1 [K00910; EC 2.7.11.15]
  Pld (109032109): phospholipase D2 isoform X1 [K01115; EC 3.1.4.4]
  shi (109039701): dynamin isoform X1 [K01528; EC 3.6.5.5]
  Traf6 (109044603): TNF receptor-associated factor 6 [K03175; EC 2.3.2.27]
  109035112: heat shock protein 68-like [K03283]
  Hsc70-4 (109038376): heat shock 70 kDa protein cognate 4 [K03283]
  109038391: heat shock protein 70 B2-like [K03283]
  109039224: heat shock protein 68-like isoform X1 [K03283]
  109039787: heat shock protein 68-like [K03283]
  109039834: heat shock protein 70 B2-like [K03283]
  109039835: heat shock protein 70 B2-like [K03283]
  109039836: heat shock protein 70 B2-like [K03283]
  109040186: heat shock protein 68-like [K03283]
  109040256: heat shock protein 68-like [K03283]
  109042138: major heat shock 70 kDa protein Ab-like [K03283]
  109043908: heat shock protein 68-like [K03283]
  baz (109034237): partitioning defective 3 homolog isoform X1 [K04237]
  Egfr (109031082): epidermal growth factor receptor isoform X1 [K04361; EC 2.7.10.1]
  109037334: cdc42 homolog [K04393]
  109043068: cdc42 homolog [K04393]
  krz (109038622): arrestin red cell isoform X1 [K04439]
  109032449: ras-like GTP-binding protein Rho1 [K04513]
  109040974: ras-like GTP-binding protein Rho1 [K04513]
  Chc (109042020): clathrin heavy chain [K04646]
  babo (109044670): TGF-beta receptor type-1 isoform X1 [K04674; EC 2.7.11.30]
  Smurf (109044473): E3 ubiquitin-protein ligase SMURF2 [K04678; EC 2.3.2.26]
  Sara (109036474): zinc finger FYVE domain-containing protein 16 [K04679]
  Stam (109037040): signal transducing adapter molecule 2 [K04705]
  Cbl (109040444): E3 ubiquitin-protein ligase CBL [K04707; EC 2.3.2.27]
  htl (109038511): fibroblast growth factor receptor homolog 1-like isoform X1 [K05093; EC 2.7.10.1]
  Su(dx) (109040962): E3 ubiquitin-protein ligase Su(dx)-like [K05633; EC 2.3.2.26]
  Src64B (109043668): tyrosine-protein kinase Src64B [K05704; EC 2.7.10.2]
  Arpc5 (109042451): actin-related protein 2\/3 complex subunit 5 [K05754]
  Arpc4 (109041408): actin-related protein 2\/3 complex subunit 4 [K05755]
  Arpc3A (109043658): actin-related protein 2\/3 complex subunit 3 [K05756]
  Arpc1 (109043894): actin-related protein 2\/3 complex subunit 1A [K05757]
  Arpc2 (109044511): probable actin-related protein 2\/3 complex subunit 2 [K05758]
  aPKC (109034052): atypical protein kinase C [K06069; EC 2.7.11.13]
  109034068: atypical protein kinase C-like [K06069; EC 2.7.11.13]
  109035050: partitioning defective protein 6-like [K06093]
  Rab35 (109030783): ras-related protein Rab-35 [K07876]
  Rab5 (109037440): ras-related protein Rab-5C [K07888]
  Rab7 (109033741): ras-related protein Rab-7a [K07897; EC 3.6.5.2]
  Rab8 (109033756): ras-related protein Rab-8A isoform X1 [K07901]
  Rab10 (109031209): ras-related protein Rab-10 [K07903]
  Rab11 (109037003): ras-related protein Rab-11A [K07904]
  Arf1 (109041963): ADP-ribosylation factor 1 [K07937]
  Arf4 (109043158): ADP-ribosylation factor 2 [K07939]
  Arf6 (109033876): ADP-ribosylation factor 6 [K07941]
  Gprk2 (109038990): G protein-coupled receptor kinase 2 [K08291; EC 2.7.11.16]
  cpa (109038823): F-actin-capping protein subunit alpha [K10364]
  cpb (109036043): F-actin-capping protein subunit beta [K10365]
  Khc (109040798): kinesin heavy chain [K10396; EC 5.6.1.3]
  Nedd4 (109033321): E3 ubiquitin-protein ligase Nedd-4 isoform X1 [K10591; EC 2.3.2.26]
  EndoA (109034309): endophilin-A isoform X1 [K11247]
  EndoB (109044491): endophilin-B2 isoform X1 [K11248]
  AP-2alpha (109035543): AP-2 complex subunit alpha [K11824]
  AP-2mu (109032839): AP-2 complex subunit mu [K11826]
  AP-2sigma (109032405): AP-2 complex subunit sigma [K11827]
  109039230: STAM-binding protein isoform X1 [K11866; EC 3.4.19.12]
  elgi (109029939): E3 ubiquitin-protein ligase NRDP1 [K11981; EC 2.3.2.27]
  Hrs (109044135): hepatocyte growth factor-regulated tyrosine kinase substrate [K12182]
  TSG101 (109041891): tumor susceptibility gene 101 protein [K12183]
  Vps28 (109034116): vacuolar protein sorting-associated protein 28 homolog [K12184]
  Vps37B (109039792): vacuolar protein sorting-associated protein 37B [K12185]
  Vsp37A (109040708): vacuolar protein sorting-associated protein 37A [K12185]
  Mvb12 (109034118): multivesicular body subunit 12A [K12186]
  lsn (109030351): vacuolar-sorting protein SNF8 [K12188]
  Vps25 (109044427): vacuolar protein-sorting-associated protein 25 [K12189]
  Vps36 (109037856): vacuolar protein-sorting-associated protein 36 [K12190]
  Vps2 (109031888): charged multivesicular body protein 2a-like [K12191]
  109036535: charged multivesicular body protein 2a-like [K12191]
  CHMP2B (109031648): charged multivesicular body protein 2b-B-like [K12192]
  109031649: charged multivesicular body protein 2b-B-like [K12192]
  Vps24 (109037021): charged multivesicular body protein 3 [K12193]
  shrb (109036575): charged multivesicular body protein 4b [K12194]
  109035575: charged multivesicular body protein 6 [K12195]
  Vps4 (109044110): vacuolar protein sorting-associated protein 4A [K12196]
  Chmp1 (109033023): charged multivesicular body protein 1b [K12197]
  Vps60 (109038083): charged multivesicular body protein 5 [K12198]
  Vta1 (109029924): vacuolar protein sorting-associated protein VTA1 homolog [K12199]
  ALiX (109034259): programmed cell death 6-interacting protein [K12200]
  lqf (109035841): epsin-2 isoform X1 [K12471]
  Eps-15 (109044512): epidermal growth factor receptor substrate 15-like 1 isoform X1 [K12472]
  Dab (109037388): protein disabled isoform X1 [K12475]
  Vps45 (109037502): vacuolar protein sorting-associated protein 45 [K12479]
  109039298: rab GTPase-binding effector protein 1 isoform X1 [K12480]
  Rbsn-5 (109033881): rabenosyn-5 [K12481]
  109042866: RUN and FYVE domain-containing protein 2 isoform X1 [K12482]
  Past1 (109037843): EH domain-containing protein 3 isoform X1 [K12483]
  109040805: EH domain-containing protein 1-like [K12483]
  Rip11 (109034756): rab11 family-interacting protein 1 isoform X1 [K12484]
  nuf (109031749): rab11 family-interacting protein 4 isoform X1 [K12485]
  109031333: stromal membrane-associated protein 1 isoform X1 [K12486]
  Git (109039956): ARF GTPase-activating protein GIT2 isoform X1 [K12487]
  Asap (109035946): arf-GAP with SH3 domain, ANK repeat and PH domain-containing protein 2 isoform X1 [K12488]
  CenB1A (109043548): arf-GAP with coiled-coil, ANK repeat and PH domain-containing protein 1 [K12489]
  CenG1A (109042564): centaurin-gamma-1A isoform X1 [K12491]
  ArfGAP1 (109029838): ADP-ribosylation factor GTPase-activating protein 1-like isoform X1 [K12492]
  ArfGAP3 (109030353): ADP-ribosylation factor GTPase-activating protein 2 [K12493]
  Efa6 (109038369): uncharacterized protein LOC109038369 isoform X1 [K12494]
  siz (109032561): IQ motif and SEC7 domain-containing protein 1 isoform X1 [K12495]
  Amph (109034291): myc box-dependent-interacting protein 1 [K12562]
  109031806: charged multivesicular body protein 7 [K15053]
  Arp2 (109042618): actin-related protein 2 [K17260]
  Snx1 (109042140): sorting nexin-2 isoform X1 [K17917]
  Snx3 (109041865): sorting nexin-12 [K17918]
  Snx6 (109041267): sorting nexin-6 isoform X1 [K17920]
  step (109031519): cytohesin-1 [K18441]
  Sec71 (109042176): brefeldin A-inhibited guanine nucleotide-exchange protein 1 isoform X1 [K18442]
  garz (109034909): Golgi-specific brefeldin A-resistance guanine nucleotide exchange factor 1 [K18443]
  wash (109033311): WAS protein family homolog 1 [K18461]
  CCDC53 (109035357): WASH complex subunit CCDC53 homolog [K18463]
  Strump (109035596): WASH complex subunit strumpellin [K18464]
  SWIP (109041206): WASH complex subunit 7 [K18465]
  Vps26 (109037444): vacuolar protein sorting-associated protein 26B-like [K18466]
  Vps29 (109031766): vacuolar protein sorting-associated protein 29 [K18467]
  Vps35 (109034252): vacuolar protein sorting-associated protein 35 [K18468]
  Arp3 (109035871): actin-related protein 3 [K18584]
  spartin (109029868): spartin [K19366]
  109038463: maspardin [K19367]
  Ist1 (109032263): vacuolar protein sorting-associated protein IST1 [K19476]
  Smox (109042301): mothers against decapentaplegic homolog 3 [K23605]
  109042217: neural Wiskott-Aldrich syndrome protein-like [K23612]
